One subsystem of EMBL GEMs Planomicrobium glaciei CGMCC 1 6846, a genome-scale metabolic model of Planomicrobium glaciei CGMCC 1 6846: 11 reactions and 12 genes.
The model file names no subsystems; reactions are grouped by the subsystem or pathway that their identifiers have in BiGG, VMH, KEGG or MetaCyc, so a group may be only a fragment of its pathway.

1. Aldehyde dehydrogenase  propanal  NAD
   H2O + Nicotinamide adenine dinucleotide + Propanal → 2 H+ + Nicotinamide adenine dinucleotide - reduced + Propionate (n-C3:0)  (cytosol)
   Genes: WP_036802080.1 or WP_036802622.1

2. Aldehyde dehydrogenase  aminoacetaldehyde  NAD
   H2O + Nicotinamide adenine dinucleotide + Aminoacetaldehyde → Glycine + H+ + Nicotinamide adenine dinucleotide - reduced  (cytosol)
   Genes: WP_036802080.1 or WP_036802622.1

3. Aldehyde dehydrogenase  hexanal  NAD, EC 1.2.1.3, 1.2.1.36, 1.2.1.48
   H2O + Nicotinamide adenine dinucleotide + Hexanal → 2 H+ + Hexanoate (n-C6:0) + Nicotinamide adenine dinucleotide - reduced  (cytosol)
   Genes: WP_036802080.1 or WP_036802622.1

4. Arabinose reductase, EC 1.1.1.2, 1.1.1.21
   L-Arabinose + H+ + Nicotinamide adenine dinucleotide phosphate - reduced ⇌ Nicotinamide adenine dinucleotide phosphate + L Arabinitol  (cytosol)
   Genes: WP_074508998.1 or WP_074510193.1

5. Glyoxalate carboligase, EC 4.1.1.47
   2 Glyoxylate + H+ → CO2 + 2 Hydroxy 3 oxopropanoate  (cytosol)
   Genes: WP_074510361.1

6. 2 hydroxy 3 oxopropionate reductase  NAD, EC 1.1.1, 1.1.1.60
   (R)-Glycerate + Nicotinamide adenine dinucleotide ⇌ H+ + Nicotinamide adenine dinucleotide - reduced + 2 Hydroxy 3 oxopropanoate  (cytosol)
   Genes: WP_074510257.1

7. Gluconokinase, EC 2.7.1.12
   ATP + D Gluconate → 6-Phospho-D-gluconate + ADP + H+  (cytosol)
   Genes: WP_074508996.1

8. Methyl cis aconitase
   2-Methylcitrate ⇌ Methylisocitrate  (cytosol)

9. B phosphoglucomutase, EC 5.4.2.6
   Beta D glucose 6 phosphate ⇌ Beta D Glucose 1 phosphate  (cytosol)
   Genes: WP_074509831.1

10. Succinate dehydrogenase
   Flavin adenine dinucleotide reduced [cytosol] + 2 H+ [extracellular space] + Menaquinone 7 [cytosol] → Flavin adenine dinucleotide oxidized [cytosol] + 2 H+ [cytosol] + Menaquinol 7 [cytosol]
   Genes: WP_036806076.1 and WP_036806078.1 and WP_074511302.1

11. Tartrate decarboxylase, EC 4.1.1.73
   H+ + L-tartrate → CO2 + (R)-Glycerate  (cytosol)
   Genes: WP_074508708.1

Genes: WP_036802080.1, WP_036802622.1, WP_074508998.1, WP_074510193.1, WP_074510361.1, WP_074508996.1, WP_074510257.1, WP_074509831.1, WP_036806076.1, WP_036806078.1, WP_074511302.1, WP_074508708.1

Subsystem: Carbohydrates and related molecules